A KEGG organism pathway
Organism: Roseovarius faecimaris (Prokaryotes > Bacteria > Alphaproteobacteria > Roseovarius)
Derived from the reference map by orthology, which does not show that the pathway is active here.

[Reaction sequence 1]
Step 1: Tetrahydrofolate <=> 5,10-Methylenetetrahydrofolate. 5,10-Methylenetetrahydrofolate + Glycine + H2O <=> Tetrahydrofolate + L-Serine (R00945, EC 2.1.2.1). Catalysed by glycine hydroxymethyltransferase: EI983_12280, EI983_13115.
Step 2: 5,10-Methylenetetrahydrofolate <=> 5,10-Methenyltetrahydrofolate. 5,10-Methylenetetrahydrofolate + NADP+ <=> 5,10-Methenyltetrahydrofolate + NADPH (R01220, EC 1.5.1.5). Catalysed by methylenetetrahydrofolate dehydrogenase (NADP+) / methenyltetrahydrofolate cyclohydrolase: folD (EI983_04230).
Step 3: 5,10-Methenyltetrahydrofolate <=> 10-Formyltetrahydrofolate. 5,10-Methenyltetrahydrofolate + H2O <=> 10-Formyltetrahydrofolate + H+ (R01655, EC 3.5.4.9). Catalysed by methylenetetrahydrofolate dehydrogenase (NADP+) / methenyltetrahydrofolate cyclohydrolase: folD.
Step 4: 10-Formyltetrahydrofolate <=> Tetrahydrofolate. Tetrahydrofolate + Formate + ATP <=> ADP + Orthophosphate + 10-Formyltetrahydrofolate (R00943, EC 6.3.4.3). Catalysed by formate--tetrahydrofolate ligase: EI983_04225.

[Further reactions]
* 5-Methyltetrahydrofolate <=> Tetrahydrofolate. 5-Methyltetrahydrofolate + L-Homocysteine <=> Tetrahydrofolate + L-Methionine (R00946, EC 2.1.1.13). Catalysed by 5-methyltetrahydrofolate--homocysteine methyltransferase: EI983_08905, bmt (EI983_08440).
* Tetrahydrofolate <=> 5,10-Methylenetetrahydrofolate. [Protein]-S8-aminomethyldihydrolipoyllysine + Tetrahydrofolate <=> Dihydrolipoylprotein + 5,10-Methylenetetrahydrofolate + Ammonia (R04125, EC 2.1.2.10). Catalysed by glycine cleavage system T protein (aminomethyltransferase): EI983_02195, gcvT (EI983_13605).
* 5,10-Methylenetetrahydrofolate <=> Dihydrofolate. dUMP + 5,10-Methylenetetrahydrofolate <=> Dihydrofolate + dTMP (R02101, EC 2.1.1.45). Catalysed by thymidylate synthase: EI983_05910.
* Dihydrofolate <=> Tetrahydrofolate. Tetrahydrofolate + NAD+ <=> Dihydrofolate + NADH + H+ (R00936, EC 1.5.1.3). Catalysed by dihydrofolate reductase: EI983_05915.
* Dihydrofolate <=> Tetrahydrofolate. Tetrahydrofolate + NADP+ <=> Dihydrofolate + NADPH + H+ (R00939, EC 1.5.1.3). Catalysed by dihydrofolate reductase: EI983_05915.
* 5,10-Methylenetetrahydrofolate => 5-Methyltetrahydrofolate. 5-Methyltetrahydrofolate + NAD+ <=> 5,10-Methylenetetrahydrofolate + NADH + H+ (R07168, EC 1.5.1.54). Catalysed by methylenetetrahydrofolate reductase (NADH): EI983_08910, metF (EI983_11940).
* 5,10-Methenyltetrahydrofolate => Folinic acid. Folinic acid <=> 5,10-Methenyltetrahydrofolate + H2O (R02300, EC 2.1.2.10). Catalysed by glycine cleavage system T protein (aminomethyltransferase): EI983_02195, gcvT.
* Folinic acid => 5,10-Methenyltetrahydrofolate. ATP + Folinic acid + H+ <=> ADP + Orthophosphate + 5,10-Methenyltetrahydrofolate (R02301, EC 6.3.3.2). Catalysed by 5-formyltetrahydrofolate cyclo-ligase: EI983_11320.
* 5,10-Methenyltetrahydrofolate => Tetrahydrofolate. 5'-Phosphoribosylglycinamide + 5,10-Methenyltetrahydrofolate + H2O <=> 5'-Phosphoribosyl-N-formylglycinamide + Tetrahydrofolate (R04326, EC 2.1.2.2). Catalysed by phosphoribosylglycinamide formyltransferase 1: EI983_08405.
* 10-Formyltetrahydrofolate => Tetrahydrofolate. L-Methionyl-tRNA + 10-Formyltetrahydrofolate <=> Tetrahydrofolate + N-Formylmethionyl-tRNA (R03940, EC 2.1.2.9). Catalysed by methionyl-tRNA formyltransferase: EI983_14560.
* 10-Formyltetrahydrofolate <=> Tetrahydrofolate. 10-Formyltetrahydrofolate + 5'-Phosphoribosylglycinamide <=> Tetrahydrofolate + 5'-Phosphoribosyl-N-formylglycinamide (R04325, EC 2.1.2.2). Catalysed by phosphoribosylglycinamide formyltransferase 1: EI983_08405.
* 10-Formyltetrahydrofolate <=> Tetrahydrofolate. 10-Formyltetrahydrofolate + 1-(5'-Phosphoribosyl)-5-amino-4-imidazolecarboxamide <=> Tetrahydrofolate + 1-(5'-Phosphoribosyl)-5-formamido-4-imidazolecarboxamide (R04560, EC 2.1.2.3). Catalysed by phosphoribosylaminoimidazolecarboxamide formyltransferase / IMP cyclohydrolase: purH (EI983_16530).
* Folate => Tetrahydrofolate. Tetrahydrofolate + 2 NAD+ <=> Folate + 2 NADH + 2 H+ (R00937, EC 1.5.1.3). Catalysed by dihydrofolate reductase: EI983_05915.
* Folate => Tetrahydrofolate. Tetrahydrofolate + 2 NADP+ <=> Folate + 2 NADPH + 2 H+ (R00940, EC 1.5.1.3). Catalysed by dihydrofolate reductase: EI983_05915.
* Folate <=> Dihydrofolate. Dihydrofolate + NAD+ <=> Folate + NADH + H+ (R02235, EC 1.5.1.3). Catalysed by dihydrofolate reductase: EI983_05915.
* Folate <=> Dihydrofolate. Dihydrofolate + NADP+ <=> Folate + NADPH + H+ (R02236, EC 1.5.1.3). Catalysed by dihydrofolate reductase: EI983_05915.

This pathway is One carbon pool by folate - Roseovarius faecimaris.
KEGG pathway rom00670
Class: Metabolism > Metabolism of cofactors and vitamins

[Modules complete in this genome]
* C1-unit interconversion, prokaryotes (M00140)
* Glycine cleavage system (M00621)
